Histidine metabolism in Lactobacillus curieae CCTCC M 2011381
Subsystem of EMBL GEMs Lactobacillus curieae CCTCC M 2011381, a genome-scale metabolic model of Lactobacillus curieae CCTCC M 2011381. It holds 9 reactions and 9 genes.
The model file names no subsystems; reactions are grouped by the subsystem or pathway that their identifiers have in BiGG, VMH, KEGG or MetaCyc, so a group may be only a fragment of its pathway.

1. Histidinol-phosphatase, EC 3.1.3.15
   H2O + L-Histidinol phosphate → L-Histidinol + Phosphate  (cytosol)
   Genes: WP_035168547.1 or WP_035168552.1

2. Histidinol dehydrogenase, EC 1.1.1.23
   H2O + L-Histidinol + 2 NAD+ → 3 H+ + L-Histidine + 2 NADH  (cytosol)
   Genes: WP_035165718.1

3. Phosphoribosylpyrophosphate synthetase, EC 2.7.6.1
   ATP + Alpha-D-Ribose 5-phosphate ⇌ AMP + H+ + 5-Phospho-alpha-D-ribose 1-diphosphate  (cytosol)
   Genes: WP_035168532.1 or WP_035168705.1

4. ATP phosphoribosyltransferase, EC 2.4.2.17
   ATP + 5-Phospho-alpha-D-ribose 1-diphosphate → Diphosphate + 1-(5-Phosphoribosyl)-ATP  (cytosol)
   Genes: WP_035168548.1

5. Phosphoribosyl-ATP pyrophosphatase, EC 3.6.1.31
   H2O + 1-(5-Phosphoribosyl)-ATP → H+ + Diphosphate + 1-(5-Phosphoribosyl)-AMP  (cytosol)

6. Phosphoribosyl-AMP cyclohydrolase, EC 3.5.4.19
   H2O + 1-(5-Phosphoribosyl)-AMP → 1-(5-Phosphoribosyl)-5-[(5-phosphoribosylamino)methylideneamino]imidazole-4-carboxamide  (cytosol)

7. 1-(5-phosphoribosyl)-5-[(5-phosphoribosylamino)methylideneamino)imidazole-4-carboxamide isomerase, EC 5.3.1.16
   1-(5-Phosphoribosyl)-5-[(5-phosphoribosylamino)methylideneamino]imidazole-4-carboxamide ⇌ 5-[(5-phospho-1-deoxyribulos-1-ylamino)methylideneamino]-1-(5-phosphoribosyl)imidazole-4-carboxamide  (cytosol)
   Genes: WP_035168544.1

8. Imidazole-glycerol-3-phosphate synthase, EC 4.1.3.-
   L-Glutamine + 5-[(5-phospho-1-deoxyribulos-1-ylamino)methylideneamino]-1-(5-phosphoribosyl)imidazole-4-carboxamide → 5-Amino-1-(5-Phospho-D-ribosyl)imidazole-4-carboxamide + D-erythro-1-(Imidazol-4-yl)glycerol 3-phosphate + L-Glutamate + H+  (cytosol)
   Genes: WP_035168543.1 or (WP_035168543.1 and WP_035168546.1)

9. Imidazoleglycerol-phosphate dehydratase, EC 4.2.1.19
   D-erythro-1-(Imidazol-4-yl)glycerol 3-phosphate → H2O + 3-(Imidazol-4-yl)-2-oxopropyl phosphate  (cytosol)
   Genes: WP_035168547.1